# Phagosome - Fopius arisanus
KEGG pathway fas04145
Organism: Fopius arisanus (Eukaryotes > Animals > Insects > Hymenoptera)
The steps and any description are KEGG's general ones. This genome's genes are matched to them by orthology.
Class: Cellular Processes > Transport and catabolism

[Interactions and regulation (reference wiring, genes placed by orthology)]
* Rab5 binds Pi3K59F.

[Genes]
* Syx7 (105273452): syntaxin-7 [K08488]
* 105263314: actin, clone 403-like [K05692]
* Arp1 (105265531): actin-5C [K05692]
* shi (105268339): dynamin isoform X1 [K01528; EC 3.6.5.5]
* Syx18 (105266430): syntaxin-18 [K08492]
* Sec22 (105266156): vesicle-trafficking protein SEC22b-B [K08517]
* Pi3K92E (105267019): phosphatidylinositol 4,5-bisphosphate 3-kinase catalytic subunit delta isoform [K00922; EC 2.7.1.153]
* Pi3K21B (105268850): uncharacterized protein LOC105268850 [K02649]
* Gapvd1 (105273496): GTPase-activating protein and VPS9 domain-containing protein 1 [K27566]
* Rabex-5 (105270004): rab5 GDP/GTP exchange factor [K20131]
* Rab5 (105268362): ras-related protein Rab-5B isoform X1 [K07888]
* Pi3K59F (105271590): phosphatidylinositol 3-kinase catalytic subunit type 3 [K00914; EC 2.7.1.137]
* Hrs (105268944): hepatocyte growth factor-regulated tyrosine kinase substrate [K12182]
* 105263531: V-type proton ATPase catalytic subunit
* 105267468: V-type proton ATPase catalytic subunit
* Vha55 (105263787): V-type proton ATPase subunit [K02147]
* Vha44 (105267821): V-type proton ATPase subunit [K02148]
